Urea cycle in Botrytis porri

Class: Nitrogen metabolism. Proteins placed by automatic annotation (unreviewed entries).

Sub-pathway: L-ornithine and urea from L-arginine
Step 1 of 1: arginase (EC 3.5.3.1). Genes: BPOR_0311g00020 (A0A4Z1KSS5)
  L-arginine + H2O = urea + L-ornithine [RHEA:20569]
